Pathway: Pentose phosphate pathway - Isoptericola variabilis
KEGG pathway iva00030
Organism: Isoptericola variabilis (Prokaryotes > Bacteria > Actinomycetota > Isoptericola)
The steps and any description are KEGG's general ones. This genome's genes are matched to them by orthology.
Class: Metabolism > Carbohydrate metabolism

The pentose phosphate pathway is a process of glucose turnover that produces NADPH as reducing equivalents and pentoses as essential parts of nucleotides. There are two different phases in the pathway. One is irreversible oxidative phase in which glucose-6P is converted to ribulose-5P by oxidative decarboxylation, and NADPH is generated. The other is reversible non-oxidative phase in which phosphorylated sugars are interconverted to generate xylulose-5P, ribulose-5P, and ribose-5P. Phosphoribosyl pyrophosphate (PRPP) formed from ribose-5P is an activated compound used in the biosynthesis of histidine and purine/pyrimidine nucleotides. This pathway map also shows the Entner-Doudoroff pathway where 6-P-gluconate is dehydrated and then cleaved into pyruvate and glyceraldehyde-3P.

Pentose phosphate pathway (Pentose phosphate cycle) (module M00004, complete in this genome)
Step 1: beta-D-Glucose 6-phosphate => D-Glucono-1,5-lactone 6-phosphate. beta-D-Glucose 6-phosphate + NADP+ <=> D-Glucono-1,5-lactone 6-phosphate + NADPH + H+ (R02736, EC 1.1.1.363, 1.1.1.49). Catalysed by glucose-6-phosphate 1-dehydrogenase: Isova_1494. Alternatively: beta-D-Glucose 6-phosphate + NAD+ <=> D-Glucono-1,5-lactone 6-phosphate + NADH + H+ (R10907, EC 1.1.1.363). Catalysed by glucose-6-phosphate 1-dehydrogenase: Isova_1494.
Step 2: D-Glucono-1,5-lactone 6-phosphate => 6-Phospho-D-gluconate. D-Glucono-1,5-lactone 6-phosphate + H2O <=> 6-Phospho-D-gluconate (R02035, EC 3.1.1.31). Catalysed by 6-phosphogluconolactonase: Isova_1492.
Step 3: 6-Phospho-D-gluconate => D-Ribulose 5-phosphate. 6-Phospho-D-gluconate + NADP+ <=> D-Ribulose 5-phosphate + CO2 + NADPH + H+ (R01528, EC 1.1.1.44). Catalysed by 6-phosphogluconate dehydrogenase: Isova_0003, Isova_1756. Alternatively: 6-Phospho-D-gluconate + NAD+ <=> D-Ribulose 5-phosphate + CO2 + NADH + H+ (R10221, EC 1.1.1.343). Catalysed by 6-phosphogluconate dehydrogenase: Isova_0003, Isova_1756.
Step 4: D-Ribulose 5-phosphate <=> D-Xylulose 5-phosphate (R01529, EC 5.1.3.1). Catalysed by ribulose-phosphate 3-epimerase: Isova_1591.
Step 5: From the product of step 3: D-Ribulose 5-phosphate <=> D-Ribose 5-phosphate. D-Ribose 5-phosphate <=> D-Ribulose 5-phosphate (R01056, EC 5.3.1.6). Catalysed by ribose 5-phosphate isomerase B: Isova_1069.
Step 6: D-Ribose 5-phosphate + D-Xylulose 5-phosphate <=> Sedoheptulose 7-phosphate + D-Glyceraldehyde 3-phosphate. Sedoheptulose 7-phosphate + D-Glyceraldehyde 3-phosphate <=> D-Ribose 5-phosphate + D-Xylulose 5-phosphate (R01641, EC 2.2.1.1). Catalysed by transketolase: Isova_0247, Isova_1496, Isova_1730, Isova_1731.
Step 7: Sedoheptulose 7-phosphate + D-Glyceraldehyde 3-phosphate <=> D-Erythrose 4-phosphate + D-Fructose 6-phosphate (R08575, EC 2.2.1.2). Catalysed by transaldolase: Isova_1495.
Step 8: D-Erythrose 4-phosphate + D-Xylulose 5-phosphate <=> D-Fructose 6-phosphate + D-Glyceraldehyde 3-phosphate. D-Fructose 6-phosphate + D-Glyceraldehyde 3-phosphate <=> D-Erythrose 4-phosphate + D-Xylulose 5-phosphate (R01067, EC 2.2.1.1). Catalysed by transketolase: Isova_0247, Isova_1496, Isova_1730, Isova_1731.
Step 9: D-Fructose 6-phosphate <=> alpha-D-Glucose 6-phosphate. alpha-D-Glucose 6-phosphate <=> D-Fructose 6-phosphate (R13199, EC 5.3.1.9). Catalysed by glucose-6-phosphate isomerase: Isova_2819.
Step 10: alpha-D-Glucose 6-phosphate <=> beta-D-Glucose 6-phosphate (R02739, EC 5.3.1.9). Catalysed by glucose-6-phosphate isomerase: Isova_2819.

Further reactions
  D-Fructose 1,6-bisphosphate <=> D-Glyceraldehyde 3-phosphate. D-Fructose 1,6-bisphosphate <=> Glycerone phosphate + D-Glyceraldehyde 3-phosphate (R01068, EC 4.1.2.13). Catalysed by fructose-bisphosphate aldolase, class II: Isova_0308.
  2-Dehydro-3-deoxy-6-phospho-D-gluconate <=> D-Glyceraldehyde 3-phosphate + Pyruvate (R05605, EC 4.1.2.14). Catalysed by 2-dehydro-3-deoxyphosphogluconate aldolase / (4S)-4-hydroxy-2-oxoglutarate aldolase: Isova_0454.
  D-Ribose 5-phosphate <=> 5-Phospho-alpha-D-ribose 1-diphosphate. ATP + D-Ribose 5-phosphate <=> AMP + 5-Phospho-alpha-D-ribose 1-diphosphate (R01049, EC 2.7.6.1). Catalysed by ribose-phosphate pyrophosphokinase: Isova_2504.
  2-Dehydro-3-deoxy-D-gluconate => 2-Dehydro-3-deoxy-6-phospho-D-gluconate. ATP + 2-Dehydro-3-deoxy-D-gluconate <=> ADP + 2-Dehydro-3-deoxy-6-phospho-D-gluconate (R01541, EC 2.7.1.45). Catalysed by 2-dehydro-3-deoxygluconokinase: Isova_0455.
  D-Xylulose 5-phosphate => D-Glyceraldehyde 3-phosphate. D-Xylulose 5-phosphate + Orthophosphate <=> Acetyl phosphate + D-Glyceraldehyde 3-phosphate + H2O (R01621, EC 4.1.2.9). Catalysed by xylulose-5-phosphate/fructose-6-phosphate phosphoketolase: Isova_0730.
  D-Fructose 6-phosphate <=> D-Fructose 1,6-bisphosphate. Diphosphate + D-Fructose 6-phosphate <=> Orthophosphate + D-Fructose 1,6-bisphosphate (R00764, EC 2.7.1.90). Catalysed by diphosphate-dependent phosphofructokinase: Isova_1814.
  alpha-D-Glucose 6-phosphate <=> beta-D-Fructose 6-phosphate (R02740, EC 5.3.1.9). Catalysed by glucose-6-phosphate isomerase: Isova_2819.
  D-Gluconic acid => 6-Phospho-D-gluconate. ATP + D-Gluconic acid <=> ADP + 6-Phospho-D-gluconate (R01737, EC 2.7.1.12). Catalysed by gluconokinase: Isova_0726, Isova_2540.
  D-Ribose <=> D-Ribose 5-phosphate. ATP + D-Ribose <=> ADP + D-Ribose 5-phosphate (R01051, EC 2.7.1.15). Catalysed by ribokinase: Isova_0167, Isova_1719.
  alpha-D-Ribose 1-phosphate <=> D-Ribose 5-phosphate (R01057, EC 5.4.2.2). Catalysed by phosphoglucomutase: Isova_0234.
  2-Deoxy-D-ribose 5-phosphate <=> D-Glyceraldehyde 3-phosphate. 2-Deoxy-D-ribose 5-phosphate <=> D-Glyceraldehyde 3-phosphate + Acetaldehyde (R01066, EC 4.1.2.4). Catalysed by deoxyribose-phosphate aldolase: Isova_0973.
  Deoxyribose <=> 2-Deoxy-D-ribose 5-phosphate. 2-Deoxy-D-ribose 5-phosphate + ADP <=> Deoxyribose + ATP (R02750, EC 2.7.1.15). Catalysed by ribokinase: Isova_0167, Isova_1719.

Other genes on the map
  Isova_1422: Alcohol dehydrogenase GroES domain protein [K22969; EC 1.1.1.47]

Compounds on the reference map, across all species
Pyruvate; D-Glucose; D-Fructose 6-phosphate; D-Ribose 5-phosphate; D-Glyceraldehyde 3-phosphate; 5-Phospho-alpha-D-ribose 1-diphosphate; D-Ribose; 3-Phospho-D-glycerate; D-Glucono-1,5-lactone; D-Ribulose 5-phosphate; 2-Dehydro-3-deoxy-D-gluconate; beta-D-Glucose; D-Xylulose 5-phosphate; D-Gluconic acid; D-Glycerate; D-Erythrose 4-phosphate; 6-Phospho-D-gluconate; D-Fructose 1,6-bisphosphate; D-Glyceraldehyde; alpha-D-Ribose 1-phosphate; 2-Phospho-D-glycerate; alpha-D-Glucose 6-phosphate; 2-Deoxy-D-ribose 1-phosphate; 2-Deoxy-D-ribose 5-phosphate; D-Ribose 1,5-bisphosphate; beta-D-Glucose 6-phosphate; D-Ribulose 1,5-bisphosphate; 6-Phospho-2-dehydro-D-gluconate; D-Glucono-1,5-lactone 6-phosphate; Deoxyribose; Sedoheptulose; 2-Amino-2-deoxy-D-gluconate; 2-Dehydro-3-deoxy-6-phospho-D-gluconate; Sedoheptulose 7-phosphate; D-arabino-Hex-3-ulose 6-phosphate; 2-Keto-D-gluconic acid; D-Glucosaminate-6-phosphate

Modules complete in this genome
  Glucuronate degradation, glucuronate => pyruvate + glyceraldehyde-3P (M00061)
  Pentose phosphate pathway (Pentose phosphate cycle) (M00004)
  PRPP biosynthesis, ribose-5P => PRPP (M00005)
  Pentose phosphate pathway, oxidative phase, glucose-6P => ribulose-5P (M00006)
  Pentose phosphate pathway, non-oxidative phase, fructose-6P => ribose-5P (M00007)

Related pathways
  Glycolysis / Gluconeogenesis; Pentose and glucuronate interconversions; Galactose metabolism; Purine metabolism; Pyrimidine metabolism; Histidine metabolism; Glyoxylate and dicarboxylate metabolism; Vitamin B6 metabolism
